Organism: Rattus norvegicus (translated from human by orthology)
Evidence: text mining, prediction, high-throughput screens or automatic expansion of pathway diagrams; not curated as such by hand

Text-mined or predicted regulation:
- Transcription factors without a cited paper, each regulates transcription of [this gene product]: Egr1, Tp53 [PAZAR, DoRothEA confidence D]

Target: Ankk1
Identifier: D3ZDY2